# Oxidative phosphorylation - Chloracidobacterium thermophilum
KEGG pathway ctm00190
Organism: Chloracidobacterium thermophilum (Prokaryotes > Bacteria > Acidobacteriota > Chloracidobacterium)
Projected from a reference pathway through KEGG orthologs, so not all of it need apply to this organism.
Class: Metabolism > Energy metabolism

Reactions
* Succinate + Quinone => Fumarate + Hydroquinone. Quinone + Succinate <=> Hydroquinone + Fumarate (R02164, EC 1.3.5.1). Catalysed by succinate dehydrogenase flavoprotein subunit: Cabther_A0554; succinate dehydrogenase iron-sulfur subunit: Cabther_A0552; succinate dehydrogenase cytochrome b subunit: Cabther_A0555.
* Ubiquinone + NADH + H+ => Ubiquinol + NAD+. Ubiquinone + NADH + H+ + 4 H+ <=> Ubiquinol + NAD+ + 4 H+ (R11945, EC 7.1.1.2). Catalysed by NADH-quinone oxidoreductase subunit A: Cabther_A1118, Cabther_A1874; NADH-quinone oxidoreductase subunit B: Cabther_A1119, Cabther_A1873; NADH-quinone oxidoreductase subunit C: Cabther_A2038, Cabther_A1120; NADH-quinone oxidoreductase subunit D: Cabther_A2037, Cabther_A1121; NADH-quinone oxidoreductase subunit E: Cabther_A1122; NADH-quinone oxidoreductase subunit F: Cabther_A1545; NADH-quinone oxidoreductase subunit G: Cabther_A0529; NADH-quinone oxidoreductase subunit H: Cabther_A2036, Cabther_A1668; NADH-quinone oxidoreductase subunit I: Cabther_A0467, Cabther_A2253; NADH-quinone oxidoreductase subunit J: Cabther_A1359, Cabther_A2035; NADH-quinone oxidoreductase subunit K: Cabther_A2034, Cabther_A1357; NADH-quinone oxidoreductase subunit L: Cabther_A1356, Cabther_A2033; NADH-quinone oxidoreductase subunit M: Cabther_A2032, Cabther_A1355; NADH-quinone oxidoreductase subunit N: Cabther_A0149, Cabther_A2031.

Other genes on the map
* Cabther_A1104: NADH dehydrogenase, FAD-containing subunit [K03885; EC 1.6.5.9]
* Cabther_A0771: Cytochrome b subunit of the bc complex [K00412]
* Cabther_A0772: Rieske Fe-S protein [K03886; EC 7.1.1.8]
* Cabther_B0230: protoheme IX farnesyltransferase [K02257; EC 2.5.1.141]
* Cabther_B0231: caa(3)-type oxidase, subunit IV [K02277; EC 7.1.1.9]
* Cabther_B0232: Heme/copper-type cytochrome/quinol oxidase, subunit 3 [K02276; EC 7.1.1.9]
* Cabther_B0233: cytochrome c oxidase, subunit I [K02274; EC 7.1.1.9]
* Cabther_B0234: cytochrome c oxidase, subunit II [K02275; EC 7.1.1.9]
* Cabther_B0645: Uncharacterized protein required for cytochrome oxidase assembly [K02259; EC 1.17.99.9]
* Cabther_A2183: hypothetical protein [K00406]
* Cabther_A2184: Cytochrome c, mono- and diheme variants [K00406]
* Cabther_A1626: ATP synthase F1 subcomplex alpha subunit [K02111; EC 7.1.2.2, 7.2.2.1]
* Cabther_A1148: ATP synthase F1 subcomplex beta subunit [K02112; EC 7.1.2.2, 7.2.2.1]
* Cabther_A1625: ATP synthase, F1 gamma subunit [K02115]
* Cabther_A1627: ATP synthase, F1 delta subunit [K02113]
* Cabther_A0207: ATP synthase, F1 epsilon subunit (delta in mitochondria) [K02114]
* Cabther_A0939: F0F1-type ATP synthase, subunit a [K02108]
* Cabther_A1628: F0F1-type ATP synthase, subunit b [K02109]
* Cabther_A1629: F0F1-type ATP synthase, subunit b [K02109]
* Cabther_A0940: ATP synthase subunit C [K02110]
* Cabther_A1960: Inorganic pyrophosphatase [K01507; EC 3.6.1.1]

Modules complete in this genome
* NADH:quinone oxidoreductase, prokaryotes (M00144)
* Cytochrome c oxidase, prokaryotes (M00155)
* F-type ATPase, prokaryotes and chloroplasts (M00157)
